Gluconeogenesis in Lomentospora prolificans

Class: Carbohydrate biosynthesis. Proteins placed by automatic annotation (unreviewed entries).

Member: pyruvate, water dikinase (EC 2.7.9.2). Genes: jhhlp_008767 (A0A2N3MYZ8)
  pyruvate + ATP + H2O = phosphoenolpyruvate + AMP + phosphate + 2 H(+) [RHEA:11364]
Member: triose-phosphate isomerase (EC 5.3.1.1). Genes: jhhlp_004639 (A0A2N3NC39), jhhlp_003156 (A0A2N3NG32)
  D-glyceraldehyde 3-phosphate = dihydroxyacetone phosphate [RHEA:18585]
Member: phosphoenolpyruvate carboxykinase (ATP) (EC 4.1.1.49). Genes: jhhlp_008416 (A0A2N3MXY7)
  oxaloacetate + ATP = phosphoenolpyruvate + ADP + CO2 [RHEA:18617]
Member: pyruvate carboxylase (EC 6.4.1.1). Genes: jhhlp_007226 (A0A2N3N223)
  hydrogencarbonate + pyruvate + ATP = oxaloacetate + ADP + phosphate + H(+) [RHEA:20844]
